UDP-N-acetyl-alpha-D-glucosamine biosynthesis in Rhizobium gallicum bv. gallicum R602sp

Class: Nucleotide-sugar biosynthesis. Proteins placed by automatic annotation (unreviewed entries).

Sub-pathway: UDP-N-acetyl-alpha-D-glucosamine from N-acetyl-alpha-D-glucosamine 1-phosphate
Step 1 of 1: UDP-N-acetylglucosamine diphosphorylase (EC 2.7.7.23); glucosamine-1-phosphate N-acetyltransferase (EC 2.3.1.157). Genes: glmU (RGR602_CH01884, A0A0B4X3A3)
  N-acetyl-alpha-D-glucosamine 1-phosphate + UTP + H(+) = UDP-N-acetyl-alpha-D-glucosamine + diphosphate [RHEA:13509]
  alpha-D-glucosamine 1-phosphate + acetyl-CoA = N-acetyl-alpha-D-glucosamine 1-phosphate + CoA + H(+) [RHEA:13725]
